Organism: Citrus clementina
Source: MapMan bin assignment (PLAZA 5.0)

Genes assigned to this bin (39):
- Ciclev10007572m.g
- Ciclev10007596m.g
- Ciclev10007685m.g
- Ciclev10007741m.g
- Ciclev10008568m.g
- Ciclev10010333m.g
- Ciclev10010341m.g
- Ciclev10010519m.g
- Ciclev10010532m.g
- Ciclev10010664m.g
- Ciclev10014273m.g
- Ciclev10027468m.g
- Ciclev10027849m.g
- LOC18038068 (G-type lectin S-receptor-like serine/threonine-protein kinase At4g27290)
- LOC18038493 (G-type lectin S-receptor-like serine/threonine-protein kinase At4g27290)
- LOC18052401 (G-type lectin S-receptor-like serine/threonine-protein kinase RKS1)
- LOC18052407 (receptor-like serine/threonine-protein kinase SD1-8)
- LOC18052408 (G-type lectin S-receptor-like serine/threonine-protein kinase B120)
- LOC18053200 (G-type lectin S-receptor-like serine/threonine-protein kinase At4g03230)
- LOC18053905 (G-type lectin S-receptor-like serine/threonine-protein kinase At4g27290)
- LOC18053907 (G-type lectin S-receptor-like serine/threonine-protein kinase At4g27290)
- LOC18053914 (receptor-like serine/threonine-protein kinase SD1-8)
- LOC18053915 (receptor-like serine/threonine-protein kinase SD1-8)
- LOC18053922 (receptor-like serine/threonine-protein kinase SD1-6)
- LOC18054400 (receptor-like serine/threonine-protein kinase SD1-8)
- LOC18054404 (G-type lectin S-receptor-like serine/threonine-protein kinase At4g27290)
- LOC18054405 (G-type lectin S-receptor-like serine/threonine-protein kinase At4g27290)
- LOC18054406 (G-type lectin S-receptor-like serine/threonine-protein kinase At4g27290)
- LOC18054407 (G-type lectin S-receptor-like serine/threonine-protein kinase SD1-1)
- LOC18054408 (G-type lectin S-receptor-like serine/threonine-protein kinase At4g27290)
- LOC18054409 (G-type lectin S-receptor-like serine/threonine-protein kinase At4g27290)
- LOC18054411 (G-type lectin S-receptor-like serine/threonine-protein kinase At4g27290)
- LOC18054412 (G-type lectin S-receptor-like serine/threonine-protein kinase At4g27290)
- LOC18054417 (G-type lectin S-receptor-like serine/threonine-protein kinase At4g27290)
- LOC18054689 (G-type lectin S-receptor-like serine/threonine-protein kinase At4g27290)
- LOC18054751 (G-type lectin S-receptor-like serine/threonine-protein kinase At4g27290)
- LOC18054762 (G-type lectin S-receptor-like serine/threonine-protein kinase At4g27290)
- LOC18054765 (G-type lectin S-receptor-like serine/threonine-protein kinase At4g27290)
- LOC18054768 (G-type lectin S-receptor-like serine/threonine-protein kinase At4g27290)

MapMan bin: Protein modification > phosphorylation > TKL protein kinase superfamily > G-Lectin protein kinase families > protein kinase (SD-1)
Identifier: 18.4.1.24.1
Parent bin: Protein modification > phosphorylation > TKL protein kinase superfamily > G-Lectin protein kinase families
